Glycine, serine and threonine metabolism - Amycolatopsis mediterranei S699
KEGG pathway amn00260
Organism: Amycolatopsis mediterranei S699 (Prokaryotes > Bacteria > Actinomycetota > Amycolatopsis)
Projected from a reference pathway through KEGG orthologs, so not all of it need apply to this organism.
Class: Metabolism > Amino acid metabolism

Serine is derived from 3-phospho-D-glycerate, an intermediate of glycolysis, and glycine is derived from serine. Threonine is an essential amino acid, which animals cannot synthesize. In bacteria and plants, threonine is derived from aspartate.

[Threonine biosynthesis, aspartate => homoserine => threonine (module M00018, complete in this genome)]
Step 1: L-Aspartate => 4-Phospho-L-aspartate. ATP + L-Aspartate <=> ADP + 4-Phospho-L-aspartate (R00480, EC 2.7.2.4). Catalysed by aspartate kinase: RAM_45575.
Step 2: 4-Phospho-L-aspartate => L-Aspartate 4-semialdehyde. L-Aspartate 4-semialdehyde + Orthophosphate + NADP+ <=> 4-Phospho-L-aspartate + NADPH + H+ (R02291, EC 1.2.1.11). Catalysed by aspartate-semialdehyde dehydrogenase: RAM_45570.
Step 3: L-Aspartate 4-semialdehyde <=> L-Homoserine. L-Homoserine + NAD+ <=> L-Aspartate 4-semialdehyde + NADH + H+ (R01773, EC 1.1.1.3). Catalysed by homoserine dehydrogenase: RAM_40040. Alternatively: L-Homoserine + NADP+ <=> L-Aspartate 4-semialdehyde + NADPH + H+ (R01775, EC 1.1.1.3). Catalysed by homoserine dehydrogenase: RAM_40040.
Step 4: L-Homoserine => O-Phospho-L-homoserine. ATP + L-Homoserine <=> ADP + O-Phospho-L-homoserine (R01771, EC 2.7.1.39). Catalysed by homoserine kinase: RAM_40030.
Step 5: O-Phospho-L-homoserine => L-Threonine. O-Phospho-L-homoserine + H2O <=> L-Threonine + Orthophosphate (R01466, EC 4.2.3.1). Catalysed by threonine synthase: RAM_10265, RAM_23435, RAM_34305, RAM_40035.

[Ectoine biosynthesis, aspartate => ectoine (module M00033, complete in this genome)]
Step 1: L-Aspartate => 4-Phospho-L-aspartate. Reaction R00480 (RAM_45575), as in step 1 of module M00018.
Step 2: 4-Phospho-L-aspartate => L-Aspartate 4-semialdehyde. Reaction R02291 (RAM_45570), as in step 2 of module M00018.
Step 3: L-Aspartate 4-semialdehyde => L-2,4-Diaminobutanoate. L-Glutamate + L-Aspartate 4-semialdehyde <=> 2-Oxoglutarate + L-2,4-Diaminobutanoate (R06977, EC 2.6.1.76). Catalysed by diaminobutyrate-2-oxoglutarate transaminase: RAM_44120.
Step 4: L-2,4-Diaminobutanoate => N(gamma)-Acetyldiaminobutyrate. L-2,4-Diaminobutanoate + Acetyl-CoA <=> N(gamma)-Acetyldiaminobutyrate + CoA (R06978, EC 2.3.1.178). Catalysed by L-2,4-diaminobutyric acid acetyltransferase: RAM_44125.
Step 5: N(gamma)-Acetyldiaminobutyrate => Ectoine. N(gamma)-Acetyldiaminobutyrate <=> H2O + Ectoine (R06979, EC 4.2.1.108). Catalysed by L-ectoine synthase: ectC (RAM_44115).

[Serine biosynthesis, glycerate-3P => serine (module M00020, complete in this genome)]
Step 1: 3-Phospho-D-glycerate <=> 3-Phosphonooxypyruvate. 3-Phospho-D-glycerate + NAD+ <=> 3-Phosphonooxypyruvate + NADH + H+ (R01513, EC 1.1.1.95). Catalysed by D-3-phosphoglycerate dehydrogenase / 2-oxoglutarate reductase: RAM_08605.
Step 2: 3-Phosphonooxypyruvate <=> O-Phospho-L-serine. O-Phospho-L-serine + 2-Oxoglutarate <=> 3-Phosphonooxypyruvate + L-Glutamate (R04173, EC 2.6.1.52). Catalysed by phosphoserine aminotransferase: RAM_43430.
Step 3: O-Phospho-L-serine => L-Serine. O-Phospho-L-serine + H2O <=> L-Serine + Orthophosphate (R00582, EC 3.1.3.3). Catalysed by phosphoserine phosphatase: RAM_39705.

[Betaine biosynthesis, choline => betaine (module M00555, complete in this genome)]
Step 1: Choline => Betaine aldehyde. Choline + Acceptor <=> Betaine aldehyde + Reduced acceptor (R01025, EC 1.1.99.1). Catalysed by choline dehydrogenase: RAM_38845.
Step 2: Betaine aldehyde => Betaine. Betaine aldehyde + NAD+ + H2O <=> Betaine + NADH + 2 H+ (R02565, EC 1.2.1.8). Catalysed by betaine-aldehyde dehydrogenase: RAM_06095, RAM_13295, RAM_13315, RAM_38835. Alternatively: Betaine aldehyde + NADP+ + H2O <=> Betaine + NADPH + 2 H+ (R02566, EC 1.2.1.8). Catalysed by betaine-aldehyde dehydrogenase: RAM_06095, RAM_13295, RAM_13315, RAM_38835.

[Glycine cleavage system (module M00621, complete in this genome)]
Step 1: Glycine + Lipoylprotein <=> [Protein]-S8-aminomethyldihydrolipoyllysine + CO2 (R03425, EC 1.4.4.2). Catalysed by glycine cleavage system P protein (glycine dehydrogenase): RAM_09200, RAM_25370.
Step 2: [Protein]-S8-aminomethyldihydrolipoyllysine + Tetrahydrofolate <=> Dihydrolipoylprotein + 5,10-Methylenetetrahydrofolate + Ammonia (R04125, EC 2.1.2.10). Catalysed by glycine cleavage system T protein (aminomethyltransferase): gcvT (RAM_09205).
Step 3: Dihydrolipoylprotein => Lipoylprotein. Dihydrolipoylprotein + NAD+ <=> Lipoylprotein + NADH + H+ (R03815, EC 1.8.1.4). Catalysed by dihydrolipoyl dehydrogenase: RAM_11050, RAM_35575.
Step 4: From the substrate of step 2: Glycine + Tetrahydrofolate => Ammonia + 5,10-Methylenetetrahydrofolate. Glycine + Tetrahydrofolate + NAD+ <=> 5,10-Methylenetetrahydrofolate + Ammonia + CO2 + NADH + H+ (R01221, EC 1.4.1.27). Catalysed by glycine cleavage system P protein (glycine dehydrogenase): RAM_09200, RAM_25370; dihydrolipoyl dehydrogenase: RAM_11050, RAM_35575; glycine cleavage system T protein (aminomethyltransferase): gcvT; glycine cleavage system H protein: RAM_09210, RAM_25410.

[Betaine degradation, bacteria, betaine => pyruvate (module M00975, partly present)]
Step 1: Betaine => N,N-Dimethylglycine. Reaction R13016. No gene is listed for this step.
Step 2: N,N-Dimethylglycine => Sarcosine. N,N-Dimethylglycine + Tetrahydrofolate + Oxygen <=> Sarcosine + 5,10-Methylenetetrahydrofolate + Hydrogen peroxide (R01564, EC 1.5.3.10). Catalysed by dimethylglycine oxidase: RAM_38785.
Step 3: Sarcosine => Glycine. Sarcosine + H2O + Oxygen <=> Glycine + Formaldehyde + Hydrogen peroxide (R00610, EC 1.5.3.1). Catalysed by sarcosine oxidase, subunit alpha: RAM_38800; sarcosine oxidase, subunit beta: RAM_38810; sarcosine oxidase, subunit delta: RAM_38805; sarcosine oxidase, subunit gamma: RAM_38795. Alternatively: Sarcosine + Tetrahydrofolate + Oxygen <=> Glycine + 5,10-Methylenetetrahydrofolate + Hydrogen peroxide (R12967, EC 1.5.3.24). Catalysed by sarcosine oxidase, subunit alpha: RAM_38800; sarcosine oxidase, subunit beta: RAM_38810; sarcosine oxidase, subunit delta: RAM_38805; sarcosine oxidase, subunit gamma: RAM_38795.
Step 4: Glycine <=> L-Serine. 5,10-Methylenetetrahydrofolate + Glycine + H2O <=> Tetrahydrofolate + L-Serine (R00945, EC 2.1.2.1). Catalysed by glycine hydroxymethyltransferase: RAM_09215, RAM_38815, glyA (RAM_44940).
Step 5: L-Serine => Pyruvate. L-Serine <=> Pyruvate + Ammonia (R00220, EC 4.3.1.17, 4.3.1.19). Catalysed by L-serine dehydratase: RAM_09225; threonine dehydratase: RAM_08300, RAM_16880, RAM_30110, RAM_41620, RAM_44045.

[Further reactions]
* L-Serine + L-Homocysteine => L-Cystathionine. L-Serine + L-Homocysteine <=> L-Cystathionine + H2O (R01290, EC 4.2.1.22). Catalysed by cystathionine beta-synthase: RAM_41650.
* L-2,4-Diaminobutanoate => 1,3-Diaminopropane. L-2,4-Diaminobutanoate <=> 1,3-Diaminopropane + CO2 (R07650, EC 4.1.1.86). Catalysed by L-2,4-diaminobutyrate decarboxylase: RAM_13685.
* Ectoine => 5-Hydroxyectoine. Ectoine + 2-Oxoglutarate + Oxygen <=> 5-Hydroxyectoine + Succinate + CO2 (R08050, EC 1.14.11.55). Catalysed by ectoine hydroxylase: RAM_44110.
* L-Threonine <=> Glycine. L-Threonine <=> Glycine + Acetaldehyde (R00751, EC 4.1.2.48). Catalysed by threonine aldolase: RAM_24225, RAM_46545.
* Glycine => Glyoxylate. Glycine + H2O + Oxygen <=> Glyoxylate + Ammonia + Hydrogen peroxide (R00366, EC 1.4.3.3). Catalysed by D-amino-acid oxidase: RAM_13625.
* Aminoacetone => Methylglyoxal. Aminoacetone + H2O + Oxygen <=> Methylglyoxal + Ammonia + Hydrogen peroxide (R02529, EC 1.4.3.4). Catalysed by monoamine oxidase: RAM_17705.
* Glycine => Guanidinoacetate. L-Arginine + Glycine <=> L-Ornithine + Guanidinoacetate (R00565, EC 2.1.4.1). Catalysed by glycine amidinotransferase: RAM_32010.
* Glycine <=> L-Allothreonine. L-Allothreonine <=> Glycine + Acetaldehyde (R06171, EC 4.1.2.48). Catalysed by threonine aldolase: RAM_24225, RAM_46545.
* L-Allothreonine => L-2-Amino-3-oxobutanoic acid. L-Allothreonine + NADP+ <=> L-2-Amino-3-oxobutanoic acid + NADPH + H+ (R10851, EC 1.1.1.381). Catalysed by 3-hydroxy acid dehydrogenase / malonic semialdehyde reductase: RAM_35405.
* L-Threonine => 2-Oxobutanoate. L-Threonine <=> 2-Oxobutanoate + Ammonia (R00996, EC 4.3.1.19). Catalysed by threonine dehydratase: RAM_08300, RAM_16880, RAM_30110, RAM_41620, RAM_44045.
* L-Serine <=> D-Serine (R00589, EC 5.1.1.10). Catalysed by amino-acid racemase: RAM_39605.
* L-Serine => L-Cysteine. L-Serine + Hydrogen sulfide <=> L-Cysteine + H2O (R00891, EC 4.2.1.22). Catalysed by cystathionine beta-synthase: RAM_41650.
* L-Serine => Phosphatidylserine. CDP-diacylglycerol + L-Serine <=> CMP + Phosphatidylserine (R01800, EC 2.7.8.8). Catalysed by CDP-diacylglycerol---serine O-phosphatidyltransferase: RAM_43960.
* L-Serine => L-Tryptophan. L-Serine + Indoleglycerol phosphate <=> L-Tryptophan + D-Glyceraldehyde 3-phosphate + H2O (R02722, EC 4.2.1.20). Catalysed by tryptophan synthase alpha chain: RAM_11685; tryptophan synthase beta chain: RAM_11680; tryptophan synthase beta chain: RAM_35910.
* D-Glycerate => 2-Phospho-D-glycerate. D-Glycerate + ATP <=> 2-Phospho-D-glycerate + ADP (R08572, EC 2.7.1.165). Catalysed by glycerate 2-kinase: RAM_09385, RAM_23365.
* 2-Phospho-D-glycerate <=> 3-Phospho-D-glycerate (R01518, EC 5.4.2.11). Catalysed by 2,3-bisphosphoglycerate-dependent phosphoglycerate mutase: RAM_02345.

[Compounds on the reference map, across all species]
CO2; Ammonia; Pyruvate; Glycine; Glyoxylate; L-Aspartate; L-Serine; L-Tryptophan; L-Cysteine; Tetrahydrofolate; 2-Oxobutanoate; Choline; 5,10-Methylenetetrahydrofolate; Hydroxypyruvate; L-Threonine; 3-Phospho-D-glycerate; Sarcosine; D-Glycerate; L-Homoserine; Creatine; 5-Aminolevulinate; L-Aspartate 4-semialdehyde; Methylglyoxal; Betaine aldehyde; Guanidinoacetate; 2-Phospho-D-glycerate; Betaine; D-Serine; 1,3-Diaminopropane; O-Phospho-L-serine; N,N-Dimethylglycine; O-Phospho-L-homoserine; [Protein]-S8-aminomethyldihydrolipoyllysine; Aminoacetone; Lipoylprotein; L-Cystathionine; Phosphatidylserine; Dihydrolipoylprotein; 4-Phospho-L-aspartate; (R)-1-Aminopropan-2-ol; 3-Phosphonooxypyruvate; L-2,4-Diaminobutanoate; L-2-Amino-3-oxobutanoic acid; L-Allothreonine; Ectoine; N(gamma)-Acetyldiaminobutyrate; 5-Hydroxyectoine; N(alpha)-Acetyl-L-2,4-diaminobutyrate

[Modules complete in this genome]
* Serine biosynthesis, glycerate-3P => serine (M00020)
* Ectoine biosynthesis, aspartate => ectoine (M00033)
* Threonine biosynthesis, aspartate => homoserine => threonine (M00018)
* Betaine biosynthesis, choline => betaine (M00555)
* Glycine cleavage system (M00621)

[Related pathways]
* Glycolysis / Gluconeogenesis; Citrate cycle (TCA cycle); Purine metabolism; Alanine, aspartate and glutamate metabolism; Cysteine and methionine metabolism; Valine, leucine and isoleucine biosynthesis; Lysine biosynthesis; Arginine and proline metabolism; Cyanoamino acid metabolism; D-Amino acid metabolism; Glycerophospholipid metabolism; Sphingolipid metabolism; Pyruvate metabolism; Glyoxylate and dicarboxylate metabolism; Propanoate metabolism; Methane metabolism; Porphyrin metabolism; Sulfur metabolism
